trans, trans-farnesyl diphosphate biosynthesis

Organism: Miscanthus sinensis
Source: MsinensisCyc enzyme list, placed on PMN pathways by enzyme name (computationally predicted pathway/genome database)

Reactions in order:
1. prenyl diphosphate <=> 3-methylbut-3-en-1-yl diphosphate (EC 5.3.3.2; IPPISOM-RXN)
   enzyme: isopentenyl-diphosphate Delta-isomerase, encoded by Misin07G522200, Misin08G321800, Misin04G313700, Misin03G288700, Misin17G140600, Misin16G140400
2. prenyl diphosphate + 3-methylbut-3-en-1-yl diphosphate => geranyl diphosphate + diphosphate (EC 2.5.1.1; GPPSYN-RXN)
   enzyme: geranyl diphosphate synthase, encoded by Misin04G333300, Misin03G312800
3. geranyl diphosphate + 3-methylbut-3-en-1-yl diphosphate => (2E,6E)-farnesyl diphosphate + diphosphate (EC 2.5.1.10; FPPSYN-RXN)
   enzyme: farnesyl diphosphate synthase, encoded by Misin11G240900, Misin16G219500, Misin12G257000, MisinT259600, Misin04G333300, Misin03G312800, Misin17G221800, Misin06G246500
   follows step 1

Genes (14): Misin07G522200, Misin08G321800, Misin04G313700, Misin03G288700, Misin17G140600, Misin16G140400, Misin04G333300, Misin03G312800, Misin11G240900, Misin16G219500, Misin12G257000, MisinT259600, Misin17G221800, Misin06G246500

Identifier: PWY-5123
Synonyms: FPP biosynthesis
Pathway class: All-Trans-Farnesyl-PP-Biosynthesis
Part of: superpathway of geranylgeranyldiphosphate biosynthesis I (via mevalonate); superpathway of geranylgeranyl diphosphate biosynthesis II (via MEP)
Linked pathways: prenyl diphosphate -> methylerythritol phosphate pathway I
Evidence in the reference record: experimental

Summary (from the reference record of this pathway):
General Information: Farnesyl pyrophosphate (FPP) is a crucial compound involved in the biosynthesis of a variety of terpenoids including sesquiterpenoids and sterols. Moreover, FPP is also used in posttranslational modifications of proteins (farnesylation) which is believed to act as a membrane attachment device. The biosynthesis of FPP is largely thought to occur in the cytosol where sesquiterpenoids and sterols are produced. This cytosolic FPP is synthesized from the condensation of DMAPP (dimethylallyl pyrophosphate) and two molecules of IPP (isopentenyl pyrophosphate) originating from the mevalonate pathway I [PMID 16179482, 11289612]. However, FPP is also found in other plant organelles (plastids and mitochondria [PMID 14630967, 16179482]) where IPP and DMAPP may also originate from the methylerythritol phosphate pathway I instead of the mevalonate pathway. The synthesis of FPP is the result of two head-to-tail condensation reactions: first GPP (geranyl pyrophosphate) is formed from the condensation of DMAPP and IPP; another IPP molecule is then added to form FPP.
